Organism: Utricularia gibba
Source: MapMan bin assignment (PLAZA 5.0)

Genes assigned to this bin (1):
- unitig_8.g4886

MapMan bin: External stimuli response > light > red/far red light > substrate adaptor of phytochrome signalling SCF ubiquitin ligase (AFR)
Identifier: 26.1.1.5
Parent bin: External stimuli response > light > red/far red light
